Vesicle trafficking > post-Golgi trafficking > target membrane fusion > membrane fusion complexes > R-type SNARE longin components > SEC22-group component
Aegilops tauschii, MapMan bin assignment (PLAZA 5.0)

Identifier: 22.3.5.1.5.3
Parent bin: Vesicle trafficking > post-Golgi trafficking > target membrane fusion > membrane fusion complexes > R-type SNARE longin components

Genes assigned to this bin (2):
- AET3Gv20358100
- AET5Gv20995500
